# ABC transporters - Saccharophagus degradans
KEGG pathway sde02010
Organism: Saccharophagus degradans (Prokaryotes > Bacteria > other Gammaproteobacteria > Saccharophagus)
Projected from a reference pathway through KEGG orthologs, so not all of it need apply to this organism.
Class: Environmental Information Processing > Membrane transport

The ATP-binding cassette (ABC) transporters form one of the largest known protein families, and are widespread in bacteria, archaea, and eukaryotes. They couple ATP hydrolysis to active transport of a wide variety of substrates such as ions, sugars, lipids, sterols, peptides, proteins, and drugs. The structure of a prokaryotic ABC transporter usually consists of three components; typically two integral membrane proteins each having six transmembrane segments, two peripheral proteins that bind and hydrolyze ATP, and a periplasmic (or lipoprotein) substrate-binding protein. Many of the genes for the three components form operons as in fact observed in many bacterial and archaeal genomes. On the other hand, in a typical eukaryotic ABC transporter, the membrane spanning protein and the ATP-binding protein are fused, forming a multi-domain protein with the membrane-spanning domain (MSD) and the nucleotide-binding domain (NBD).

[Interactions and regulation (reference wiring, genes placed by orthology)]
* Key: -> activation, -| inhibition, => induced expression, =| repressed expression, --- binding, -+- dissociation, ..> indirect effect, -/- lost interaction, ... state change.
* Orthophosphate is linked to the complex of Sde_3752 [pstB] + Sde_3753 [pstA] + Sde_3754 [pstC] + Sde_2613 [pstS]/Sde_3755 [pstS] (relation type not given)
* Nitrate/Nitrite/Cyanate is linked to the complex of Sde_2266 [nrtC] + Sde_2265 [nrtB] + Sde_2264 [nrtA] (relation type not given)
* Sodium cation is linked to the complex of Sde_3736 [natA] + Sde_3735 [natB] (relation type not given)
* Molybdate is linked to the complex of Sde_2847 [modC] + Sde_2846 [modB] (relation type not given)
* Lipoprotein is linked to the complex of Sde_1810 [lolD] + Sde_1809 [lolC_E_F]/Sde_1811 [lolC_E_F] (relation type not given)
* Putrescine is linked to the complex of Sde_1364 [potI] + Sde_1366 [potG] + Sde_1367 [potF] + Sde_1365 [potH] (relation type not given)
* Lipopolysaccharide is linked to the complex of Sde_3178 [lptB] + Sde_1374 [lptG] + Sde_1373 [lptF] (relation type not given)
* Heme is linked to the complex of Sde_1866 [ccmA] + Sde_1867 [ccmB] + Sde_1868 [ccmC] (relation type not given)
* Urea is linked to the complex of Sde_2971 [urtE]/Sde_0230 [urtE] + Sde_2972 [urtD]/Sde_0229 [urtD] + Sde_2973 [urtC]/Sde_0228 [urtC] + Sde_0227 [urtB]/Sde_2974 [urtB] + Sde_0226 [urtA]/Sde_2975 [urtA] (relation type not given)
* Oligopeptide is linked to the complex of Sde_2031 [oppF] + Sde_2030 [oppC] + Sde_2029 [oppB] + Sde_2027 [oppA]/Sde_2028 [oppA] (relation type not given)
* Phospholipid is linked to Sde_3172 [mlaC] (relation type not given)
* Zinc cation is linked to the complex of Sde_0058 [znuC] + Sde_0057 [znuB] + Sde_0060 [znuA] (relation type not given)
* D-Galactofuranose is linked to the complex of Sde_0766 [ytfQ] + Sde_0767 [ytfR] + Sde_0769 [ytfT]/Sde_0768 [ytfT] (relation type not given)

[Genes]
* Sde_2264: histidine kinase [K15576]
* Sde_2265: binding-protein-dependent transport systems inner membrane component [K15577]
* Sde_2266: nitrate transport ATP-binding subunits C and D [K15578; EC 7.3.2.4]
* Sde_2846: Molybdate ABC transporter, permease protein [K02018, K02020]
* Sde_2847: Molybdate ABC transporter, ATP-binding protein [K02017; EC 7.3.2.5]
* Sde_1367: extracellular solute-binding protein, family 1 [K11073]
* Sde_1364: binding-protein-dependent transport systems inner membrane component [K11074]
* Sde_1365: binding-protein-dependent transport systems inner membrane component [K11075]
* Sde_1366: spermidine/putrescine ABC transporter ATP-binding subunit [K11076; EC 7.6.2.16]
* Sde_3172: toluene tolerance [K07323]
* Sde_0766: periplasmic binding protein/LacI transcriptional regulator [K23508]
* Sde_0769: inner-membrane translocator [K23509]
* Sde_0768: inner-membrane translocator [K23509]
* Sde_0767: ABC transporter related [K10820; EC 7.5.2.9]
* Sde_2613: OmpA/MotB [K02040]
* Sde_3755: phosphate binding protein, putative [K02040]
* Sde_3754: Phosphate ABC transporter, permease protein PstC [K02037]
* Sde_3753: Phosphate transport system permease protein 2 [K02038]
* Sde_3752: Phosphate transport system permease protein 1 [K02036; EC 7.3.2.1]
* Sde_0226: ABC-type branched-chain amino acid transport system, periplasmic component [K11959]
* Sde_2975: branched-chain amino acid ABC transporter, periplasmic amino acid-binding protein [K11959]
* Sde_0227: inner-membrane translocator [K11960]
* Sde_2974: inner-membrane translocator [K11960]
* Sde_2973: inner-membrane translocator [K11961]
* Sde_0228: inner-membrane translocator [K11961]
* Sde_2972: ABC transporter related [K11962]
* Sde_0229: histidine kinase [K11962]
* Sde_2971: ABC transporter related [K11963]
* Sde_0230: ABC transporter related [K11963]
* Sde_2027: extracellular solute-binding protein, family 5 [K15580]
* Sde_2028: extracellular solute-binding protein, family 5 [K15580]
* Sde_2029: binding-protein-dependent transport systems inner membrane component [K15581]
* Sde_2030: binding-protein-dependent transport systems inner membrane component [K15582]
* Sde_2031: ABC transporter related [K10823, K15583]
* Sde_0060: transcriptional regulator, XRE family [K09815]
* Sde_0057: ABC-3 [K09816]
* Sde_0058: ABC transporter related [K09817; EC 7.2.2.20]
* Sde_3735: ABC-type Na+ efflux pump permease component-like protein [K09696]
* Sde_3736: ABC transporter related [K09697; EC 7.2.2.4]
* Sde_1809: Lipoprotein releasing system, transmembrane protein, LolC/E family [K09808]
* Sde_1811: Lipoprotein releasing system, transmembrane protein, LolC/E family [K09808]
* Sde_1810: Lipoprotein releasing system, ATP-binding protein [K09810; EC 7.6.2.-]
* Sde_1869: heme exporter protein D [K02196]
* Sde_1868: heme exporter protein CcmC [K02195]
* Sde_1867: heme exporter protein CcmB [K02194]
* Sde_1866: heme exporter protein CcmA [K02193; EC 7.6.2.5]
* Sde_1373: permease YjgP/YjgQ [K07091]
* Sde_1374: permease YjgP/YjgQ [K11720]
* Sde_3178: PAS/PAC sensor signal transduction histidine kinase [K06861; EC 7.5.2.5]
* Sde_3595: cell division protein FtsX [K09811]
* Sde_3596: cell division ATP-binding protein FtsE [K09812]
* Sde_0387: Lipid A export ATP-binding/permease protein MsbA [K11085; EC 7.5.2.6]
* Sde_0526: ABC transporter related [K18893]
* Sde_1291: ABC transporter related [K12541]

[Compounds on the reference map, across all species]
Orthophosphate; L-Glutamate; D-Glucose; Heme; Manganese; Glycine; Zinc cation; L-Alanine; L-Lysine; L-Aspartate; Glutathione; Sulfate; L-Arginine; L-Glutamine; L-Serine; Copper; L-Ornithine; L-Phenylalanine; Urea; Nitrite; Sucrose; sn-Glycerol 3-phosphate; D-Fructose; Oligopeptide; Dipeptide; Choline; Glycerol; Biotin; D-Ribose; L-Leucine; Putrescine; L-Histidine; myo-Inositol; N-Acetyl-D-glucosamine; L-Proline; L-Amino acid; D-Mannose; Cobalt ion; D-Xylose; L-Valine; Cellobiose; L-Threonine; Maltose; Adenosine; Lactose; Nitrate; Taurine; Riboflavin; L-Arabinose; HCO3-; Nickel; Inosine; Uridine; Spermidine; Thiosulfate; Deoxyguanosine; D-Galacturonate; Lipopolysaccharide; Thiamine; Xylitol; Guanosine; Mannitol; L-Isoleucine; 5-Aminolevulinate; Pectate; Cytidine; Carnitine; L-Cystine; Raffinose; Erythritol; Deoxyuridine; Deoxyadenosine; Betaine; D-Sorbitol; D-Methionine; Phospholipid; Deoxycytidine; Choline sulfate; Cyclomaltodextrin; alpha,alpha-Trehalose; Orthophosphoric monoester; Hydroxyproline; Inositol 1-phosphate; 4-Trimethylammoniobutanoate; 4-Amino-5-hydroxymethyl-2-methylpyrimidine; Sodium cation; Cyanate; D-Allose; Phthalate; Xylobiose; Bacitracin; Chitobiose; Nopaline; D-Rhamnose; Xanthosine; Lipoprotein; Maltotriose; Maltodextrin; Oleandomycin; Isomaltotriose; Digalacturonate; 2-Aminoethylphosphonate; Galactose oligosaccharide; Methyl beta-D-galactoside; (E)-4-(Trimethylammonio)but-2-enoate; Octopine; Ciprofloxacin; Melibiose; Deoxyinosine; Vitamin B12; Fe(III)hydroxamate; Fe(III)dicitrate; Fe-enterobactin; Molybdate; Norfloxacin; Capsular polysaccharide; Lipo-oligosaccharide; Teichoic acid; Hemine; Sparfloxacin; Moxifloxacin; Polymyxin B; Colistin sulfate; Fe2+; Fe3+; Alkanesulfonate; Coelichelin; AI-2; Mannopine; Nickel(2+); N-Formyl-4-amino-5-aminomethyl-2-methylpyrimidine; alpha-1,5-L-Arabinobiose; alpha-1,5-L-Arabinotriose; alpha-1,5-L-Arabinotetraose; Aldotetraouronic acid; Tungstate; D-Galactofuranose; S-Methyl-L-cysteine; Maltotetraose
